Phenazine biosynthesis - Mycobacterium antarcticum
KEGG pathway myq00405
Organism: Mycobacterium antarcticum (Prokaryotes > Bacteria > Actinomycetota > Mycolicibacterium)
The steps and any description are KEGG's general ones. This genome's genes are matched to them by orthology.
Only part of this genome's gene assignments is listed here.
Class: Metabolism > Biosynthesis of other secondary metabolites

Reactions:
  Chorismate => Anthranilate. Chorismate + L-Glutamine <=> Anthranilate + Pyruvate + L-Glutamate (R00986, EC 4.1.3.27). Catalysed by anthranilate synthase component I: trpE (TUM20985_30540).
